Glutathione biosynthesis in Pelodiscus sinensis

Class: Sulfur metabolism. Proteins placed by automatic annotation (unreviewed entries).

Sub-pathway: glutathione from L-cysteine and L-glutamate
Step 1 of 2: glutamate--cysteine ligase (EC 6.3.2.2). Genes: ENSPSIG00000012560.1 (K7G134)
  L-cysteine + L-glutamate + ATP = gamma-L-glutamyl-L-cysteine + ADP + phosphate + H(+) [RHEA:13285]
Step 2 of 2: glutathione synthase (EC 6.3.2.3). Genes: ENSPSIG00000013110.1 (K7G3F0)
  gamma-L-glutamyl-L-cysteine + glycine + ATP = glutathione + ADP + phosphate + H(+) [RHEA:13557]
  gamma-L-glutamyl-(2S)-2-aminobutanoate + glycine + ATP = ophthalmate + ADP + phosphate + H(+) [RHEA:72075]

Not placed at a step:
Other members. Genes: ENSPSIG00000008171.1 (K7FLZ8)
